Gut microbiome atlas model msp_0612: Galactose metabolism
Organism: unclassified Oscillospiraceae (metagenomic species pangenome msp_0612)
19 reactions.
The model file names no subsystems; reactions are grouped by the subsystem or pathway that their identifiers have in BiGG, VMH, KEGG or MetaCyc, so a group may be only a fragment of its pathway.

reaction | equation | compartment | EC | gene rule | PMID
UDPglucose 4-epimerase | UDP-glucose <=> UDP-galactose | cytosol | 5.1.3.2 | - | -
UDPglucose:alpha-D-galactose-1-phosphate uridylyltransferase | UDP-glucose + D-Galactose 1-phosphate <=> UDP-galactose + Glucose-1-phosphate | cytosol | 2.7.7.12 | - | -
Galactosylglycerol galactohydrolase | H2O + Galactosylglycerol => Glycerol + Galactose | cytosol | 3.2.1.22 | - | -
ATP:D-galactose 1-phosphotransferase | ATP + Galactose => ADP + D-Galactose 1-phosphate | cytosol | 2.7.1.6 | - | -
1-alpha-D-Galactosyl-myo-inositol galactohydrolase | H2O + Galactinol => Galactose + L-Inositol | cytosol | 3.2.1.22 | - | -
Epimelibiose galactohydrolase | H2O + Epimelibiose => Galactose + D-Mannose | cytosol | 3.2.1.22 | - | -
Melibiitol galactohydrolase | H2O + Melibiitol => Galactose + Sorbitol | cytosol | 3.2.1.22 | - | -
D-Galactonate hydro-lyase | D-Galactonate => H2O + 2-Dehydro-3-deoxy-D-galactonate | cytosol | 4.2.1.6 | - | -
ATP:D-tagatose-6-phosphate 1-phosphotransferase | ATP + D-Tagatose 6-phosphate => ADP + D-Tagatose 1,6-biphosphate | cytosol | 2.7.1.11, 2.7.1.144, 2.7.1.145, 2.7.1.56 | - | -
ITP:D-Tagatose 6-phosphate 1-phosphotransferase | ITP + D-Tagatose 6-phosphate <=> IDP + D-Tagatose 1,6-biphosphate | cytosol | 2.7.1.11 | - | -
CTP:D-Tagatose 6-phosphate 1-phosphotransferase | CTP + D-Tagatose 6-phosphate => CDP + D-Tagatose 1,6-biphosphate | cytosol | 2.7.1.11 | - | -
UTP:D-Tagatose 6-phosphate 1-phosphotransferase | UTP + D-Tagatose 6-phosphate => UDP + D-Tagatose 1,6-biphosphate | cytosol | 2.7.1.11 | - | -
a-galactosidase (stachyose) | H2O + Stachyose => Galactose + Melitose | cytosol | 3.2.1.22 | - | -
Raffinose galactohydrolase | H2O + Melitose => Sucrose + Galactose | cytosol | 3.2.1.22 | - | -
alpha-D-Glucoside glucohydrolase | H2O + Sucrose => D-Glucose + D-Fructose | cytosol | 3.2.1.20, 3.2.1.26, 3.2.1.48 | - | -
rxn03838 | H2O + Manninotriose => Galactose + Melibiose | cytosol | 3.2.1.22 | - | -
alpha-D-Glucoside glucohydrolase | H2O + Melibiose => D-Glucose + Galactose | cytosol | 3.2.1.20, 3.2.1.22 | - | -
Protein-N(pai)-phosphohistidine:N-Acetyl-D-galactosamine | H+ + N-Acetyl-D-chondrosamine + Protein N-pros-phosphohistidine => N-Acetyl-D-galactosamine 6-phosphate + Protein histidine | cytosol | 2.7.1.69 | - | -
Protein-N(pai)-phosphohistidine:D-Galactosamine | H+ + D-Chondrosamine + Protein N-pros-phosphohistidine => D-Galactosamine 6-phosphate + Protein histidine | cytosol | 2.7.1.69 | - | -